AT2G31220 targets
Arabidopsis thaliana, PlantRegMap

Targets with a motif in open or footprinted chromatin (466):
SLK1, ATS1, SIP1, RANGAP1, UDG4, SRF8, AT5G61170, ABCI21, AT5G57060, AT1G10720, AT1G10090, PDIL5-1, AT2G23120, AT3G13700, DRT102, AT1G05860, CGR3, AT2G40280, AT4G20030, TRFL5, AT5G18850, ATCHR12, RKP, MAP1D, KMS2,
AT1G22610, CSLG1, AHG1, ATG8E, AT5G14850, AT1G02405, AT5G24990, CIP7, AT5G11850, PRA1.F4, RDR2, AT1G34340, AT5G50230, AT1G19290, AT5G04710, PMT6, NRP1, AT3G05570, MES3, AT5G62950, AT4G01590, AT2G34910, MFP1, AT1G70150, AT4G02820,
AT5G64420, AT3G59068, AT1G80060, AT4G33960, AT1G06000, AT1G71210, AT5G01780, AT1G14680, EIP9, ADT1, OPT4, AXS2, AT3G58660, PHT3;1, AT1G20110, AT3G56120, AT4G29390, FAS2, 2-Cys Prx B, AT4G13720, AT4G18530, AT3G25716, AT2G32070, KDTA, AT3G07000,
GATA7, AT1G16650, AT4G31290, AT3G49230, MPK20, AT5G50020, AT1G79290, GATL2, FATB, AT5G63830, AT3G57570, AT3G50860, AT5G55508, EYE, SK20, UNE2, EULS3, EXO84B, AT1G11785, FDM3, AT3G49796, RHB1A, MTO3, AT4G35025, PIMT2,
UGT71C3, AT4G30150, LYK4, AT3G26950, CR4, MUR3, AT1G53785, CDC2, AT1G12500, AGT2, HFR1, ROC3, MSR1, AT1G49500, AT1G34315, AT5G27390, AT5G49110, FAP1, AT3G59470, SDG20, AT3G42150, AT1G01448, AT3G04350, AT1G26650, AT2G44060,
AT5G37480, PIA1, AT5G55220, CYCP4;1, MIR156h, AT3G17430, AT3G14870, FLA18, PDCB5, SETH3, AT1G75370, DIC3, AT1G05350, AT5G62290, WIP3, NDL3, ZPR1, AT5G58450, BTI3, NUDX19, NF-YB3, OEP7, CHX20, AT5G28262, MIR398a,
MHX, MIR777, AT4G26480, AT1G79075, AT1G62970, AT3G15260, AT5G49215, EXPB3, AT1G60080, GUS2, AT1G15165, NOV, AT1G72130, SOS5, AT4G11845, AT4G27560, AT5G19900, ROS3, AT3G01800, AT2G04280, AT4G14530, AT3G04890, AT3G03100, AT3G29305, AT5G01670,
AT2G05590, GSTU13, AT1G72120, AT5G01595, RBP45A, TIFY10B, AT3G20340, AT5G24970, AT4G35295, sks5, AT5G24980, AFH1, GH9B7, DCP2, PPa4, EDA9, PSB29, AT5G16210, CUL1, AT1G77880, AT4G36245, AT3G28480, RAB1C, AT3G48490, GSA1,
AT3G13800, AT1G71430, AT4G13070, AT3G02080, AT3G10810, AT3G06770, PTP1, SOX, FHY1, AT5G07135, AT1G76970, AT2G02440, NKS1, GDPD5, AT3G02480, AT1G02410, AT2G40400, AT1G76020, AT4G12650, AT2G15560, AT2G46160, AT3G62810, AT5G14050, ARF16, UBP7,
AT2G36854, AT2G37580, AT4G01400, AT1G52630, AT3G09630, ATL43, AT3G06470, AT4G32350, AXS1, AT3G19630, AT5G02815, AT3G44190, SRO5, AT4G17420, AT2G45460, AT5G64450, AT3G01790, VAB1, GlcNAc1pUT2, bZIP5, AT2G35859, FBA8, SK5, AT3G61420, Tic20-I,
AT4G22760, AT1G29470, AT2G29510, AT2G47115, AT4G18030, AT3G16010, MUB4, AT1G31150, AT5G49370, AT-IE, AT5G66270, AT1G53780, AT5G13340, RIBA2, XXT4, Fes1C, AT3G02640, emb2411, AT2G42320, DiT1, AT2G47830, AT2G23118, AT1G07160, AT2G23070, AT1G16705,
TTN5, AT5G54720, TGA1, AT2G47844, AT4G13110, AT3G25210, FSD3, AT1G18680, ckl4, OPR1, CPK15, COX17, ATXR6, AT5G48200, AT2G46520, PEX11E, AT5G63380, SUT2, AT5G39410, AT5G65615, AT2G36300, AT4G31875, AT5G51130, TET2, AT4G19410,
AT4G14360, SUVH3, AT3G01920, MEI1, AT2G42650, AT2G46120, IRT2, FLA15, ACT7, MPK19, AT1G77480, AT5G26260, AT3G17640, AT5G06330, AGP18, AT1G60525, AT1G72570, AT1G51370, AT3G18230, AT1G26640, CYCP1;1, POM1, AT1G06730, DEAR2, GAUT9,
AT3G58110, AT1G56180, TPR3, AT2G25800, HCA2, ATX1, emb2734, GH9B18, CGL1, AT4G23030, AT4G17540, AT1G34220, PRA1.B4, AT2G24945, AT3G24200, RAP2.6, AT4G27720, AT4G37170, AT5G55580, CKA3, AT2G38365, CLUB, AT1G15830, AT2G34300, AT2G42700,
LCR69, RSZ22, AT3G02650, CBL3, AT3G03890, AT4G09830, AT4G19380, AT5G40540, GH9A1, AT3G50140, AT1G27480, AT4G35030, AT3G61080, ETP1, AT2G37362, AT1G21790, NUFIP, FLA17, AT4G27840, FUT8, AT1G70000, AT3G07200, MSR2, NPX1, NDB2,
AT5G54040, AT5G01910, AT4G36090, AT3G02645, AT2G20784, NP3, AT5G24340, AT4G30780, FRI, AT1G04684, QUA3, PUB23, AT5G63370, CAC1, XT2, cPT4, RGP2, CFM2, AT1G06720, FBW2, AT2G33400, AT1G71865, TIFY7, AT3G25805, NDP1,
EXPA12, GSL8, AT1G03370, RHS12, SPL1, STIPL1, TEX1, AT2G05920, AT3G52860, AT5G15280, RLP16, AT4G01593, AT3G13500, HAM2, PHOS32, AT3G23300, LEA4-5, AT3G08810, AT5G19050, AT1G31870, ENODL7, PMEPCRF, AT5G35200, GATL4, STN8,
GMD1, AT4G33060, AT1G55625, TET3, AT1G20100, AT1G71420, AT5G63940, AT4G13590, CYP86A4, AT2G05812, AT3G05905, AT5G07340, AT2G45434, DEAR3, AT5G15220, AT1G78040, AT2G47850, AT1G08845, MEE12, RAP2.10, AT1G80930, AT5G17460, AT4G26940, DRB4, AT5G06280,
Tic20-II, AT1G78560, AT1G07170, AT3G21295, AT1G04945, AT5G52380, AT3G11591, ELC, GATA6, AT5G56140, AT3G61320, PDE340, AT1G28540, AT5G64230, AT2G14045, MAML-4
